Pathway: Phenylalanine, tyrosine and tryptophan biosynthesis - Shouchella clausii
KEGG pathway bcl00400
Organism: Shouchella clausii (Prokaryotes > Bacteria > Bacilli > Shouchella)
Genes are placed on KEGG's reference pathway by orthology. The organism may not use every step.
Class: Metabolism > Amino acid metabolism

Shikimate pathway, phosphoenolpyruvate + erythrose-4P => chorismate (module M00022, complete in this genome)
1. Phosphoenolpyruvate + D-Erythrose 4-phosphate => 2-Dehydro-3-deoxy-D-arabino-heptonate 7-phosphate. Phosphoenolpyruvate + D-Erythrose 4-phosphate + H2O <=> 2-Dehydro-3-deoxy-D-arabino-heptonate 7-phosphate + Orthophosphate (R01826, EC 2.5.1.54). Catalysed by 3-deoxy-7-phosphoheptulonate synthase / chorismate mutase: aroA (ABC2765).
2. 2-Dehydro-3-deoxy-D-arabino-heptonate 7-phosphate => 3-Dehydroquinate. 2-Dehydro-3-deoxy-D-arabino-heptonate 7-phosphate <=> 3-Dehydroquinate + Orthophosphate (R03083, EC 4.2.3.4). Catalysed by 3-dehydroquinate synthase: aroB (ABC1893).
3. 3-Dehydroquinate <=> 3-Dehydroshikimate. 3-Dehydroquinate <=> 3-Dehydroshikimate + H2O (R03084, EC 4.2.1.10). Catalysed by 3-dehydroquinate dehydratase I: aroC (ABC0536).
4. 3-Dehydroshikimate <=> Shikimate. Shikimate + NADP+ <=> 3-Dehydroshikimate + NADPH + H+ (R02413, EC 1.1.1.25). Catalysed by shikimate dehydrogenase: aroD (ABC1638).
5. Shikimate => Shikimate 3-phosphate. ATP + Shikimate <=> ADP + Shikimate 3-phosphate (R02412, EC 2.7.1.71). Catalysed by shikimate kinase: aroK (ABC2481).
6. Shikimate 3-phosphate <=> 5-O-(1-Carboxyvinyl)-3-phosphoshikimate. Phosphoenolpyruvate + Shikimate 3-phosphate <=> Orthophosphate + 5-O-(1-Carboxyvinyl)-3-phosphoshikimate (R03460, EC 2.5.1.19). Catalysed by 3-phosphoshikimate 1-carboxyvinyltransferase: ABC1221, aroE (ABC1903).
7. 5-O-(1-Carboxyvinyl)-3-phosphoshikimate => Chorismate. 5-O-(1-Carboxyvinyl)-3-phosphoshikimate <=> Chorismate + Orthophosphate (R01714, EC 4.2.3.5). Catalysed by chorismate synthase: aroF (ABC1892).

Tryptophan biosynthesis, chorismate => tryptophan (module M00023, partly present)
1. Chorismate => Anthranilate. Chorismate + Ammonia <=> Anthranilate + Pyruvate + H2O (R00985, EC 4.1.3.27). Catalysed by anthranilate synthase component I: trpE (ABC1895). Alternatively: Chorismate + L-Glutamine <=> Anthranilate + Pyruvate + L-Glutamate (R00986, EC 4.1.3.27). Catalysed by anthranilate synthase component I: trpE.
2. Anthranilate <=> N-(5-Phospho-D-ribosyl)anthranilate. N-(5-Phospho-D-ribosyl)anthranilate + Diphosphate <=> Anthranilate + 5-Phospho-alpha-D-ribose 1-diphosphate (R01073, EC 2.4.2.18). Catalysed by anthranilate phosphoribosyltransferase: trpD (ABC1896).
3. N-(5-Phospho-D-ribosyl)anthranilate <=> 1-(2-Carboxyphenylamino)-1-deoxy-D-ribulose 5-phosphate (R03509, EC 5.3.1.24). Catalysed by phosphoribosylanthranilate isomerase: trpF (ABC1898).
4. 1-(2-Carboxyphenylamino)-1-deoxy-D-ribulose 5-phosphate <=> Indoleglycerol phosphate. 1-(2-Carboxyphenylamino)-1-deoxy-D-ribulose 5-phosphate <=> Indoleglycerol phosphate + CO2 + H2O (R03508, EC 4.1.1.48). Catalysed by indole-3-glycerol phosphate synthase: trpC (ABC1897).
5. Indoleglycerol phosphate <=> L-Tryptophan. L-Serine + Indoleglycerol phosphate <=> L-Tryptophan + D-Glyceraldehyde 3-phosphate + H2O (R02722, EC 4.2.1.20). Catalysed by tryptophan synthase alpha chain: trpA (ABC1900); tryptophan synthase beta chain: trpB (ABC1899).

Phenylalanine biosynthesis, chorismate => phenylpyruvate => phenylalanine (module M00024, partly present)
1. Chorismate <=> Prephenate (R01715, EC 5.4.99.5). Catalysed by chorismate mutase: aroH (ABC1894); chorismate mutase: pheB (ABC1543); 3-deoxy-7-phosphoheptulonate synthase / chorismate mutase: aroA.
2. Prephenate => Phenylpyruvate. Prephenate <=> Phenylpyruvate + H2O + CO2 (R01373, EC 4.2.1.51). Catalysed by prephenate dehydratase: pheA (ABC1544).
3. Phenylpyruvate <=> L-Phenylalanine. L-Phenylalanine + 2-Oxoglutarate <=> Phenylpyruvate + L-Glutamate (R00694, EC 2.6.1.9). Catalysed by histidinol-phosphate aminotransferase: hisC (ABC1901).

Tyrosine biosynthesis, chorismate => HPP => tyrosine (module M00025, partly present)
1. Chorismate <=> Prephenate. Reaction R01715 (aroH, pheB, aroA), as in step 1 of module M00024.
2. Prephenate <=> 3-(4-Hydroxyphenyl)pyruvate. Prephenate + NAD+ <=> 3-(4-Hydroxyphenyl)pyruvate + CO2 + NADH + H+ (R01728, EC 1.3.1.12). Catalysed by prephenate dehydrogenase: tyrA (ABC1902).
3. 3-(4-Hydroxyphenyl)pyruvate <=> L-Tyrosine. L-Tyrosine + 2-Oxoglutarate <=> 3-(4-Hydroxyphenyl)pyruvate + L-Glutamate (R00734, EC 2.6.1.9). Catalysed by histidinol-phosphate aminotransferase: hisC.

Further reactions
  L-Arogenate => L-Phenylalanine. L-Arogenate <=> L-Phenylalanine + H2O + CO2 (R00691, EC 4.2.1.51). Catalysed by prephenate dehydratase: pheA.
  Indoleglycerol phosphate <=> Indole. Indoleglycerol phosphate <=> Indole + D-Glyceraldehyde 3-phosphate (R02340, EC 4.2.1.20). Catalysed by tryptophan synthase alpha chain: trpA; tryptophan synthase beta chain: trpB.
  Indole => L-Tryptophan. L-Serine + Indole <=> L-Tryptophan + H2O (R00674, EC 4.2.1.20). Catalysed by tryptophan synthase alpha chain: trpA; tryptophan synthase beta chain: trpB.

Compounds on the reference map, across all species
Phosphoenolpyruvate; L-Tryptophan; L-Phenylalanine; L-Tyrosine; Anthranilate; 5-Phospho-alpha-D-ribose 1-diphosphate; Phenylpyruvate; 3,4-Dihydroxybenzoate; Chorismate; Prephenate; D-Erythrose 4-phosphate; Quinate; D-Fructose 1,6-bisphosphate; L-Aspartate 4-semialdehyde; Indole; Shikimate; 3-Hydroxybenzoate; L-Arogenate; 3-Dehydroquinate; D-Fructose 1-phosphate; 3-(4-Hydroxyphenyl)pyruvate; 5-O-(1-Carboxyvinyl)-3-phosphoshikimate; 1-(2-Carboxyphenylamino)-1-deoxy-D-ribulose 5-phosphate; 3-Dehydroshikimate; Shikimate 3-phosphate; Indoleglycerol phosphate; N-(5-Phospho-D-ribosyl)anthranilate; 2-Dehydro-3-deoxy-D-arabino-heptonate 7-phosphate; 6-Deoxy-5-ketofructose 1-phosphate; 2-Amino-3,7-dideoxy-D-threo-hept-6-ulosonic acid; L-Homophenylalanine; 2-Oxo-4-phenylbutyric acid; 2-Benzylmalic acid; 3-Benzylmalic acid; (4R,5R)-4,5-Dihydroxycyclohexa-1(6),2-diene-1-carboxylate

Modules complete in this genome
  Shikimate pathway, phosphoenolpyruvate + erythrose-4P => chorismate (M00022)

Related pathways
  Glycolysis / Gluconeogenesis; Pentose phosphate pathway; Ubiquinone and other terpenoid-quinone biosynthesis; Tyrosine metabolism; Phenylalanine metabolism; Benzoate degradation; Tryptophan metabolism; Carbon fixation by Calvin cycle; Folate biosynthesis; Biosynthesis of siderophore group nonribosomal peptides
